Riboflavin metabolism - Spirillospora sp. NBC_01491
KEGG pathway spiq00740
Organism: Spirillospora sp. NBC_01491 (Prokaryotes > Bacteria > Actinomycetota > Spirillospora)
Genes are placed on KEGG's reference pathway by orthology. The organism may not use every step.
Class: Metabolism > Metabolism of cofactors and vitamins

[Riboflavin biosynthesis, plants and bacteria, GTP => riboflavin/FMN/FAD (module M00125, complete in this genome)]
1. GTP => 2,5-Diamino-6-(5-phospho-D-ribosylamino)pyrimidin-4(3H)-one. GTP + 4 H2O <=> Formate + 2,5-Diamino-6-(5-phospho-D-ribosylamino)pyrimidin-4(3H)-one + 2 Orthophosphate (R00425, EC 3.5.4.25). Catalysed by GTP cyclohydrolase II: OHA34_11305; 3,4-dihydroxy 2-butanone 4-phosphate synthase / GTP cyclohydrolase II: OHA34_35910.
2. 2,5-Diamino-6-(5-phospho-D-ribosylamino)pyrimidin-4(3H)-one => 5-Amino-6-(5'-phosphoribosylamino)uracil. 2,5-Diamino-6-(5-phospho-D-ribosylamino)pyrimidin-4(3H)-one + H2O <=> 5-Amino-6-(5'-phosphoribosylamino)uracil + Ammonia (R03459, EC 3.5.4.26). Catalysed by diaminohydroxyphosphoribosylaminopyrimidine deaminase / 5-amino-6-(5-phosphoribosylamino)uracil reductase: OHA34_10205.
3. 5-Amino-6-(5'-phosphoribosylamino)uracil => 5-Amino-6-(5'-phospho-D-ribitylamino)uracil. 5-Amino-6-(5'-phospho-D-ribitylamino)uracil + NADP+ <=> 5-Amino-6-(5'-phosphoribosylamino)uracil + NADPH + H+ (R03458, EC 1.1.1.193). Catalysed by diaminohydroxyphosphoribosylaminopyrimidine deaminase / 5-amino-6-(5-phosphoribosylamino)uracil reductase: OHA34_10205.
4. 5-Amino-6-(5'-phospho-D-ribitylamino)uracil => 5-Amino-6-(1-D-ribitylamino)uracil. 5-Amino-6-(5'-phospho-D-ribitylamino)uracil + H2O <=> 5-Amino-6-(1-D-ribitylamino)uracil + Orthophosphate (R07280, EC 3.1.3.104). Catalysed by FMN hydrolase / 5-amino-6-(5-phospho-D-ribitylamino)uracil phosphatase: OHA34_18725.
5. New starting compound: D-Ribulose 5-phosphate => L-3,4-Dihydroxybutan-2-one 4-phosphate. D-Ribulose 5-phosphate <=> L-3,4-Dihydroxybutan-2-one 4-phosphate + Formate (R07281, EC 4.1.99.12). Catalysed by 3,4-dihydroxy 2-butanone 4-phosphate synthase / GTP cyclohydrolase II: OHA34_35910.
6. 5-Amino-6-(1-D-ribitylamino)uracil + L-3,4-Dihydroxybutan-2-one 4-phosphate => 6,7-Dimethyl-8-(D-ribityl)lumazine. 5-Amino-6-(1-D-ribitylamino)uracil + L-3,4-Dihydroxybutan-2-one 4-phosphate <=> 6,7-Dimethyl-8-(D-ribityl)lumazine + 2 H2O + Orthophosphate (R04457, EC 2.5.1.78). Catalysed by 6,7-dimethyl-8-ribityllumazine synthase: ribH (OHA34_35915).
7. 6,7-Dimethyl-8-(D-ribityl)lumazine => Riboflavin. 2 6,7-Dimethyl-8-(D-ribityl)lumazine <=> Riboflavin + 5-Amino-6-(1-D-ribitylamino)uracil (R00066, EC 2.5.1.9). Catalysed by riboflavin synthase: OHA34_35900.
8. Riboflavin => FMN. ATP + Riboflavin <=> ADP + FMN (R00549, EC 2.7.1.26). Catalysed by riboflavin kinase / FMN adenylyltransferase: OHA34_33930.
9. FMN => FAD. ATP + FMN <=> Diphosphate + FAD (R00161, EC 2.7.7.2). Catalysed by riboflavin kinase / FMN adenylyltransferase: OHA34_33930.

[Further reactions]
  FMN => Riboflavin. FMN + H2O <=> Riboflavin + Orthophosphate (R00548, EC 3.1.3.102). Catalysed by FMN hydrolase / 5-amino-6-(5-phospho-D-ribitylamino)uracil phosphatase: OHA34_18725.
  FMN => Reduced FMN. Reduced FMN + NADP+ <=> FMN + NADPH + H+ (R05706, EC 1.5.1.38). Catalysed by FMN reductase: OHA34_08415, OHA34_13335.

[Modules complete in this genome]
  Riboflavin biosynthesis, plants and bacteria, GTP => riboflavin/FMN/FAD (M00125)
